L-proline degradation into L-glutamate in Pedococcus dokdonensis

Class: Amino-acid degradation. Proteins placed by automatic annotation (unreviewed entries).

Sub-pathway: L-glutamate from L-proline
Step 1 of 2: proline dehydrogenase (EC 1.5.5.2). Genes: SAMN04489867_3552 (A0A1H0UY13)
  L-proline + a quinone = (S)-1-pyrroline-5-carboxylate + a quinol + H(+) [RHEA:23784]
Step 2 of 2: L-glutamate gamma-semialdehyde dehydrogenase (EC 1.2.1.88). Genes: SAMN04489867_1853 (A0A1H0R6U1)
  L-glutamate 5-semialdehyde + NAD(+) + H2O = L-glutamate + NADH + 2 H(+) [RHEA:30235]
